UMP biosynthesis via de novo pathway in Emergomyces pasteurianus Ep9510

Class: Pyrimidine metabolism. Proteins placed by automatic annotation (unreviewed entries).

Sub-pathway: (S)-dihydroorotate from bicarbonate
Step 2 of 3: aspartate carbamoyltransferase (EC 2.1.3.2); carbamoyl-phosphate synthase (glutamine-hydrolyzing) (EC 6.3.5.5); carbamoyl-phosphate synthase (ammonia) (EC 6.3.4.16); glutaminase (EC 3.5.1.2). Genes: AJ78_02801 (A0A1J9QMH9)
  carbamoyl phosphate + L-aspartate = N-carbamoyl-L-aspartate + phosphate + H(+) [RHEA:20013]
  hydrogencarbonate + L-glutamine + 2 ATP + H2O = carbamoyl phosphate + L-glutamate + 2 ADP + phosphate + 2 H(+) [RHEA:18633]
  hydrogencarbonate + NH4(+) + 2 ATP = carbamoyl phosphate + 2 ADP + phosphate + 2 H(+) [RHEA:18029]
  L-glutamine + H2O = L-glutamate + NH4(+) [RHEA:15889]

Sub-pathway: UMP from orotate
Step 1 of 2: orotate phosphoribosyltransferase (EC 2.4.2.10). Genes: AJ78_03738 (A0A1J9PHZ8), AJ78_08540 (A0A1J9Q2F2)
  orotidine 5'-phosphate + diphosphate = orotate + 5-phospho-alpha-D-ribose 1-diphosphate [RHEA:10380]
Step 2 of 2: orotidine-5'-phosphate decarboxylase (EC 4.1.1.23). Genes: AJ78_07765 (A0A1J9Q8G9)
  orotidine 5'-phosphate + H(+) = UMP + CO2 [RHEA:11596]

Not placed at a step:
Other members. Genes: AJ78_01886 (A0A1J9PNK2)
